Lipoprotein biosynthesis (signal peptide cleavage) in Massilia eurypsychrophila

Class: Protein modification. Proteins placed by automatic annotation (unreviewed entries).

Other members. Genes: lspA (CR105_22565, A0A2G8T9N9)
